Tetrahydrofolate interconversion in Eremothecium cymbalariae DBVPG#7215

Class: One-carbon metabolism. Proteins placed by automatic annotation (unreviewed entries).

Member: glycine hydroxymethyltransferase (EC 2.1.2.1). Genes: Ecym_1505 (G8JMR4), Ecym_6310 (G8JUA9)
  (6R)-5,10-methylene-5,6,7,8-tetrahydrofolate + glycine + H2O = (6S)-5,6,7,8-tetrahydrofolate + L-serine [RHEA:15481]
Member: methylenetetrahydrofolate dehydrogenase (NADP(+)) (EC 1.5.1.5); methenyltetrahydrofolate cyclohydrolase (EC 3.5.4.9); formate--tetrahydrofolate ligase (EC 6.3.4.3). Genes: Ecym_7378 (G8JWI9), Ecym_7435 (G8JWP1)
  (6R)-5,10-methylene-5,6,7,8-tetrahydrofolate + NADP(+) = (6R)-5,10-methenyltetrahydrofolate + NADPH [RHEA:22812]
  (6R)-5,10-methenyltetrahydrofolate + H2O = (6R)-10-formyltetrahydrofolate + H(+) [RHEA:23700]
  (6S)-5,6,7,8-tetrahydrofolate + formate + ATP = (6R)-10-formyltetrahydrofolate + ADP + phosphate [RHEA:20221]
Other members. Genes: Ecym_1400 (G8JM58), Ecym_3063 (G8JR06)
